GDP-alpha-D-mannose biosynthesis in Schizosaccharomyces cryophilus OY26

Class: Nucleotide-sugar biosynthesis. Proteins placed by automatic annotation (unreviewed entries).

Sub-pathway: alpha-D-mannose 1-phosphate from D-fructose 6-phosphate
Step 1 of 2: mannose-6-phosphate isomerase (EC 5.3.1.8). Genes: SPOG_03019 (S9X967)
  D-mannose 6-phosphate = D-fructose 6-phosphate [RHEA:12356]
Step 2 of 2: phosphomannomutase (EC 5.4.2.8). Genes: SPOG_02734 (S9VZF0)
  alpha-D-mannose 1-phosphate = D-mannose 6-phosphate [RHEA:11140]

Sub-pathway: GDP-alpha-D-mannose from alpha-D-mannose 1-phosphate (GTP route)
Step 1 of 1: mannose-1-phosphate guanylyltransferase (EC 2.7.7.13). Genes: SPOG_02390 (S9VY89)
  alpha-D-mannose 1-phosphate + GTP + H(+) = GDP-alpha-D-mannose + diphosphate [RHEA:15229]
